Organism: Halalkalibacter akibai JCM 9157. Proteins placed by automatic annotation (unreviewed entries).

Sub-pathway: chorismate from D-erythrose 4-phosphate and phosphoenolpyruvate
Step 3 of 7: 3-dehydroquinate dehydratase (EC 4.2.1.10). Genes: aroD (JCM9157_2387, W4QT59)
  3-dehydroquinate = 3-dehydroshikimate + H2O [RHEA:21096]
Step 4 of 7: shikimate dehydrogenase (NADP(+)) (EC 1.1.1.25). Genes: aroE (JCM9157_330, W4QNT9)
  shikimate + NADP(+) = 3-dehydroshikimate + NADPH + H(+) [RHEA:17737]
Step 5 of 7: shikimate kinase (EC 2.7.1.71). Genes: aroK (JCM9157_2386, W4QT10)
  shikimate + ATP = 3-phosphoshikimate + ADP + H(+) [RHEA:13121]
Step 6 of 7: 3-phosphoshikimate 1-carboxyvinyltransferase (EC 2.5.1.19). Genes: aroA (JCM9157_1635, W4QRL5), aroA (JCM9157_4796, W4QZJ7)
  3-phosphoshikimate + phosphoenolpyruvate = 5-O-(1-carboxyvinyl)-3-phosphoshikimate + phosphate [RHEA:21256]
Step 7 of 7: chorismate synthase (EC 4.2.3.5). Genes: aroC (JCM9157_1622, W4QTB5)
  5-O-(1-carboxyvinyl)-3-phosphoshikimate = chorismate + phosphate [RHEA:21020]

Pathway: chorismate biosynthesis (metabolic intermediate biosynthesis) in Halalkalibacter akibai JCM 9157.
